UDP-β-L-arabinose biosynthesis II (from β-L-arabinose)

Organism: Nelumbo nucifera
Source: SacredlotusCyc enzyme list, placed on PMN pathways by enzyme name (computationally predicted pathway/genome database)

Identifier: PWY-82
Synonyms: UDP-L-arabinose biosynthesis (salvage pathway)
Pathway class: UDP-sugar Biosynthesis
Evidence in the reference record: experimental
References: PMID 14426659, 10517829, 15326166

Summary (from the reference record of this pathway):
General Information: L-Arabinose, the 4-epimer of D-xylose, is a monosaccharide found primarily in plants. It is mainly present in cell wall polymers such as pectic (rhamnogalacturonan I, rhamnogalacturonan II) and hemicellulosic (xylan, xyloglucan) components, as well as in the glycosyl-moieties of proteins such as arabinogalactan proteins and extensions [PMID 10517829, 10640355]. Although little is known of the incorporation of arabinose into these polymers or the contribution of the arabinosyl-substituents to the functions of the wall polymers, it has been demonstrated that arabinose-containing polymers are derived from UDP-L-arabinose, the activated sugar used by arabinosyltransferases. The formation of UDP-L-arabinose occurs via two routes: a) a salvage pathway leading to the formation of UDP-L-arabinose from free arabinose (this pathway), and b) a de novo synthesis route involving the epimerisation of UDP-D-xylose by a UDP-D-xylose 4-epimerase (UDP-β-L-arabinose biosynthesis I (from UDP-α-D-xylose)). In plants, the primary role of the sugar salvage pathways is presumed to be in the recycling of sugars derived from the turnover of macromolecules such as polysaccharides, galactolipids and proteoglycans, which have sugar components. Key Notes on the Enzymes: Numerous bacterial, fungal, and mammalian sugar kinase genes have been isolated and have led to the identification of three evolutionarily distinct gene families: hexokinase, ribokinase and galactokinase families. In plants, few enzymes of the galactokinase have been described: both galactokinase and arabinokinase activities have been reported in cell-free preparations from seedlings of Phaseolus aureus [PMID 14426659, 165743]; additionally, the Arabidopsis thaliana ARA1 gene encoding an arabinose kinase (its activity was detected in crude extracts) has been cloned. The formation of UDP-L-arabinose at the end of the salvage pathway is achieved by a UDP-L-arabinose pyrophosphorylase. An enzyme with such activity has been purified from pea sprouts. This enzyme (USP for 'UDP-sugar pyrophosphorylase') was shown to have a broad range of monosaccharide substrates [PMID 15326166]. Important Note: In cell wall the majority of arabinose is in a furanose, not pyranose, configuration.

Reactions in order:
1. β-L-arabinopyranose + ATP => β-L-arabinose 1-phosphate + ADP + H+ (EC 2.7.1.46; L-ARABINOKINASE-RXN)
   enzyme: arabinose kinase, encoded by LOC104601626, LOC104596833
2. H+ + β-L-arabinose 1-phosphate + UTP => UDP-β-L-arabinopyranose + diphosphate (EC 2.7.7.37; RXN-7401)
   no enzyme is linked to this step in the database

Genes (2): LOC104601626, LOC104596833
